Organism: Azospirillum thermophilum. Proteins placed by automatic annotation (unreviewed entries).

Sub-pathway: CoA from (R)-pantothenate
Step 1 of 5: pantothenate kinase (EC 2.7.1.33). Genes: coaX (DEW08_06045, A0A2S2CMT9)
  (R)-pantothenate + ATP = (R)-4'-phosphopantothenate + ADP + H(+) [RHEA:16373]
Step 3 of 5: phosphopantothenoylcysteine decarboxylase (EC 4.1.1.36); phosphopantothenate--cysteine ligase (CTP) (EC 6.3.2.5). Genes: coaBC (DEW08_18105, A0A2S2CTN7)
  N-[(R)-4-phosphopantothenoyl]-L-cysteine + H(+) = (R)-4'-phosphopantetheine + CO2 [RHEA:16793]
  (R)-4'-phosphopantothenate + L-cysteine + CTP = N-[(R)-4-phosphopantothenoyl]-L-cysteine + CMP + diphosphate + H(+) [RHEA:19397]
Step 4 of 5: pantetheine-phosphate adenylyltransferase (EC 2.7.7.3). Genes: coaD (DEW08_02245, A0A2S2CLG8)
  (R)-4'-phosphopantetheine + ATP + H(+) = 3'-dephospho-CoA + diphosphate [RHEA:19801]
Step 5 of 5: dephospho-CoA kinase (EC 2.7.1.24). Genes: coaE (DEW08_07080, A0A2S2CNN5)
  3'-dephospho-CoA + ATP = ADP + CoA + H(+) [RHEA:18245]

Pathway: coenzyme A biosynthesis (cofactor biosynthesis) in Azospirillum thermophilum.
